A KEGG organism pathway
Organism: Penicillium psychrofluorescens (Eukaryotes > Fungi > Ascomycetes > Eurotiomycetes)
Projected from a reference pathway through KEGG orthologs, so not all of it need apply to this organism.
Only part of this genome's gene assignments is listed here.

## Reactions
  Succinate + Quinone => Fumarate + Hydroquinone. Quinone + Succinate <=> Hydroquinone + Fumarate (R02164, EC 1.3.5.1). Catalysed by succinate dehydrogenase (ubiquinone) flavoprotein subunit: PFLUO_LOCUS300 (300788676); succinate dehydrogenase (ubiquinone) iron-sulfur subunit: sdh2 (300788215); succinate dehydrogenase (ubiquinone) cytochrome b560 subunit: PFLUO_LOCUS5637 (300791604); succinate dehydrogenase (ubiquinone) membrane anchor subunit: PFLUO_LOCUS1111 (300786578).
  Ubiquinone + NADH + H+ => Ubiquinol + NAD+. Ubiquinone + NADH + H+ + 4 H+ <=> Ubiquinol + NAD+ + 4 H+ (R11945, EC 7.1.1.2). Catalysed by NADH dehydrogenase (ubiquinone) Fe-S protein 1: PFLUO_LOCUS6527 (300792593); NADH dehydrogenase (ubiquinone) Fe-S protein 2: PFLUO_LOCUS2346 (300787949); NADH dehydrogenase (ubiquinone) Fe-S protein 3: PFLUO_LOCUS3018 (300788696); NADH dehydrogenase (ubiquinone) Fe-S protein 8: PFLUO_LOCUS1566 (300787082); NADH dehydrogenase (ubiquinone) flavoprotein 1: PFLUO_LOCUS9082 (300795432); NADH dehydrogenase (ubiquinone) flavoprotein 2: PFLUO_LOCUS9522 (300795921).
  Ubiquinone + Succinate <=> Ubiquinol + Fumarate (R13223, EC 1.3.5.1). Catalysed by succinate dehydrogenase (ubiquinone) flavoprotein subunit: PFLUO_LOCUS300; succinate dehydrogenase (ubiquinone) iron-sulfur subunit: sdh2.

## Other genes on the map
  PFLUO_LOCUS151 (300787020): ubiquinol-cytochrome c reductase cytochrome c1 subunit [K00413]
  PFLUO_LOCUS6506 (300792570): ubiquinol-cytochrome c reductase core subunit 2 [K00415]
  PFLUO_LOCUS9013 (300795356): ubiquinol-cytochrome c reductase subunit 6 [K00416]
  PFLUO_LOCUS5445 (300791391): ubiquinol-cytochrome c reductase subunit 8 [K00418]
  PFLUO_LOCUS6628 (300792705): ubiquinol-cytochrome c reductase subunit 9 [K00419]
  ipp1 (300789530): inorganic pyrophosphatase [K01507; EC 3.6.1.1]
  PFLUO_LOCUS6621 (300792698): inorganic pyrophosphatase [K01507; EC 3.6.1.1]
  PFLUO_LOCUS205 (300787620): H+-transporting ATPase [K01535; EC 7.1.2.1]
  PFLUO_LOCUS285 (300788508): H+-transporting ATPase [K01535; EC 7.1.2.1]
  PFLUO_LOCUS5568 (300791527): H+-transporting ATPase [K01535; EC 7.1.2.1]
  atp4 (300787000): F-type H+-transporting ATPase subunit b [K02127]
  PFLUO_LOCUS7487 (300793659): F-type H+-transporting ATPase subunit c [K02128]
  PFLUO_LOCUS2095 (300787670): F-type H+-transporting ATPase subunit alpha [K02132]
  PFLUO_LOCUS4768 (300790639): F-type H+-transporting ATPase subunit beta [K02133; EC 7.1.2.2]
  PFLUO_LOCUS7155 (300793291): F-type H+-transporting ATPase subunit delta [K02134]
  PFLUO_LOCUS9546 (300795947): F-type H+-transporting ATPase subunit epsilon [K02135]
  PFLUO_LOCUS7174 (300793312): F-type H+-transporting ATPase subunit gamma [K02136]
  PFLUO_LOCUS4077 (300789872): F-type H+-transporting ATPase subunit O [K02137]
  PFLUO_LOCUS3156 (300788849): F-type H+-transporting ATPase subunit d [K02138]
  PFLUO_LOCUS9259 (300795628): F-type H+-transporting ATPase subunit f [K02139]
  PFLUO_LOCUS1205 (300786682): F-type H+-transporting ATPase subunit g [K02140]
  PFLUO_LOCUS6806 (300792903): F-type H+-transporting ATPase subunit h [K02141]
  PFLUO_LOCUS5263 (300791189): V-type H+-transporting ATPase subunit H [K02144]
  PFLUO_LOCUS5718 (300791694): V-type H+-transporting ATPase subunit A [K02145; EC 7.1.2.2]
  PFLUO_LOCUS1666 (300787193): V-type H+-transporting ATPase subunit d [K02146]
  PFLUO_LOCUS2409 (300788019): V-type H+-transporting ATPase subunit B [K02147]
  PFLUO_LOCUS5237 (300791160): V-type H+-transporting ATPase subunit C [K02148]
  PFLUO_LOCUS5155 (300791069): V-type H+-transporting ATPase subunit D [K02149]
  PFLUO_LOCUS3329 (300789041): V-type H+-transporting ATPase subunit E [K02150]
  PFLUO_LOCUS3940 (300789720): V-type H+-transporting ATPase subunit F [K02151]
  PFLUO_LOCUS3508 (300789240): V-type H+-transporting ATPase subunit G [K02152]
  PFLUO_LOCUS3955 (300789736): V-type H+-transporting ATPase subunit e [K02153]
  PFLUO_LOCUS9005 (300795347): V-type H+-transporting ATPase subunit a [K02154]
  PFLUO_LOCUS4585 (300790436): V-type H+-transporting ATPase 16kDa proteolipid subunit [K02155]
  cox10 (300794201): heme o synthase [K02257; EC 2.5.1.141]
  PFLUO_LOCUS4067 (300789861): cytochrome c oxidase assembly protein subunit 11 [K02258]
  PFLUO_LOCUS4769 (300790640): cytochrome c oxidase subunit 4 [K02263]
  PFLUO_LOCUS5680 (300791652): cytochrome c oxidase subunit 5a [K02264]
  cox5b (300790199): cytochrome c oxidase subunit 5b [K02265]
  PFLUO_LOCUS743 (300793596): cytochrome c oxidase subunit 6a [K02266]
  PFLUO_LOCUS2437 (300788050): cytochrome c oxidase subunit 6b [K02267]
  PFLUO_LOCUS5645 (300791613): cytochrome c oxidase subunit 6b [K02267]
  PFLUO_LOCUS7672 (300793865): V-type H+-transporting ATPase 21kDa proteolipid subunit [K03661]
  PFLUO_LOCUS5365 (300791302): NADH:quinone reductase (non-electrogenic) [K03885; EC 1.6.5.9]
  PFLUO_LOCUS9312 (300795688): NADH:quinone reductase (non-electrogenic) [K03885; EC 1.6.5.9]
  PFLUO_LOCUS9258 (300795627): NADH dehydrogenase (ubiquinone) Fe-S protein 4 [K03937]
  PFLUO_LOCUS1625 (300787148): NADH dehydrogenase (ubiquinone) Fe-S protein 5 [K03938]
  PFLUO_LOCUS5746 (300791725): NADH dehydrogenase (ubiquinone) Fe-S protein 6 [K03939]
  PFLUO_LOCUS3196 (300788893): NADH dehydrogenase (ubiquinone) 1 alpha subcomplex subunit 2 [K03946]
  PFLUO_LOCUS3847 (300789616): NADH dehydrogenase (ubiquinone) 1 alpha subcomplex subunit 5 [K03949]
  PFLUO_LOCUS2482 (300788100): NADH dehydrogenase (ubiquinone) 1 alpha subcomplex subunit 6 [K03950]
  PFLUO_LOCUS5338 (300791272): NADH dehydrogenase (ubiquinone) 1 alpha subcomplex subunit 8 [K03952]
  PFLUO_LOCUS8704 (300795012): NADH dehydrogenase (ubiquinone) 1 alpha subcomplex subunit 9 [K03953]
  acpA (300787081): NADH dehydrogenase (ubiquinone) 1 alpha/beta subcomplex 1, acyl-carrier protein [K03955]
  PFLUO_LOCUS6155 (300792180): NADH dehydrogenase (ubiquinone) 1 beta subcomplex subunit 3 [K03959]
  PFLUO_LOCUS3551 (300789288): NADH dehydrogenase (ubiquinone) 1 beta subcomplex subunit 8 [K03964]
  PFLUO_LOCUS840 (300794674): NADH dehydrogenase (ubiquinone) 1 beta subcomplex subunit 9 [K03965]
  PFLUO_LOCUS2421 (300788033): cytochrome c [K08738]
  PFLUO_LOCUS433 (300790153): NADH dehydrogenase (ubiquinone) 1 alpha subcomplex subunit 13 [K11353]

Name of this pathway: Oxidative phosphorylation - Penicillium psychrofluorescens
KEGG pathway ppsf00190
Class: Metabolism > Energy metabolism

## Modules complete in this genome
  NADH dehydrogenase (ubiquinone) Fe-S protein/flavoprotein complex, mitochondria (M00143)
  Succinate dehydrogenase (ubiquinone) (M00148)
